4 hydroxyphenylacetate catabolism in Janthinobacterium agaricidamnosum NBRC 102515 DSM 9628
Subsystem of EMBL GEMs Janthinobacterium agaricidamnosum NBRC 102515 DSM 9628, a genome-scale metabolic model of Janthinobacterium agaricidamnosum NBRC 102515 DSM 9628. It holds 4 reactions and 4 genes.
The model file names no subsystems; reactions are grouped by the subsystem or pathway that their identifiers have in BiGG, VMH, KEGG or MetaCyc, so a group may be only a fragment of its pathway.

reaction | equation | compartment | EC | gene rule | PMID
5 carboxymethyl 2 hydroxymuconate delta isomerase | 5-Carboxymethyl-2-hydroxymuconate → 5-Carboxy-2-oxohept-3-enedioate | cytosol | 5.3.3.10 | - | -
5 carboxy 2 oxohept 3 enedioate decarboxylation | H+ + 5-Carboxy-2-oxohept-3-enedioate → CO2 + 2-Hydroxyhepta-2-4-dienedioate | cytosol | - | WP_038488617.1 or WP_038489032.1 or WP_038497565.1 | -
4 hydroxyphenylacetate 3 monooxygenase nadh | H+ + Nicotinamide adenine dinucleotide - reduced + O2 + 4-Hydroxyphenylacetate → H2O + Nicotinamide adenine dinucleotide + 3-4-Dihydroxyphenylacetate | cytosol | 1.14.14.9 | WP_038488473.1 | -
3 4 dihydroxyphenylacetate 2 3 dioxygenase | O2 + 3-4-Dihydroxyphenylacetate → H+ + 2-Hydroxy-5-carboxymethylmuconate-Semialdehyde | cytosol | 1.13.11.15 | - | -

Genes: WP_038488473.1, WP_038488617.1, WP_038489032.1, WP_038497565.1